Membrane Metabolism in Pedobacter ruber DSM 24536
Subsystem of EMBL GEMs Pedobacter ruber DSM 24536, a genome-scale metabolic model of Pedobacter ruber DSM 24536. It holds 10 reactions.
The model file names no subsystems; reactions are grouped by the subsystem or pathway that their identifiers have in BiGG, VMH, KEGG or MetaCyc, so a group may be only a fragment of its pathway.

- 3 H+ + (S)-Methylmalonyl-CoA + 2 NADPH + Arachidic acid => CO2 + CoA + H2O + 2 NADP+ + Methyl behenic acid in the cytosol. FASm220, no gene assigned.
- 3 H+ + (S)-Methylmalonyl-CoA + 2 NADPH + Methyl behenic acid => CO2 + CoA + H2O + 2 NADP+ + Dimethyl lignoceric acid in the cytosol. FASm240, no gene assigned.
- 3 H+ + (S)-Methylmalonyl-CoA + 2 NADPH + Dimethyl lignoceric acid => CO2 + CoA + H2O + 2 NADP+ + Tri-methyl hexacosanoate in the cytosol. FASm260, no gene assigned.
- 3 H+ + (S)-Methylmalonyl-CoA + 2 NADPH + Tri-methyl hexacosanoate => CO2 + CoA + H2O + 2 NADP+ + Tetra-methyl octacosanoate in the cytosol. FASm280, no gene assigned.
- 2 H+ + 2 Tetra-methyl octacosanoate + Phthiocerol A => 2 H2O + Phthiocerol dimycocerosate A (Mtb) in the cytosol. PDIMAS, no gene assigned.
- 5 L Glutamyl L alanine => L-Alanine + 5-Oxoproline in the cytosol. GGLUCT2, no gene assigned.
- 14 H+ + 2 Malonyl-CoA + 2 (S)-Methylmalonyl-CoA + 10 NADPH + Eicosanoyl-ACP (n-C20:0) => 2 CO2 + 4 CoA + 5 H2O + 10 NADP+ + Phthiocerol precursor bound ACP in the cytosol. PREPTHS, no gene assigned.
- H2O + Phthiocerol precursor bound ACP => Acyl carrier protein + H+ + Phthiocerol precursor in the cytosol. PREPHACPH, no gene assigned.
- H+ + Phthiocerol precursor => CO2 + Phthiodolone in the cytosol. PHTHDLS, no gene assigned.
- S-Adenosyl-L-methionine + NADPH + Phthiodolone => S-Adenosyl-L-homocysteine + NADP+ + Phthiocerol A in the cytosol. PHTHS, no gene assigned.